Organism: Nocardioides jejuensis. Proteins placed by automatic annotation (unreviewed entries).

Sub-pathway: S-adenosyl-L-methionine from L-methionine
Step 1 of 1: methionine adenosyltransferase (EC 2.5.1.6). Genes: metK (EPD65_13330, A0A4R1BY97)
  L-methionine + ATP + H2O = S-adenosyl-L-methionine + phosphate + diphosphate [RHEA:21080]

Pathway: S-adenosyl-L-methionine biosynthesis (amino-acid biosynthesis) in Nocardioides jejuensis.
